2755382.3 (emmamglass/ProbioticsAndWomensHealth): D-Glutamine and D-glutamate metabolism
Organism: Nocardia huaxiensis
4 reactions and 8 genes.
The model file names no subsystems; reactions are grouped by the subsystem or pathway that their identifiers have in BiGG, VMH, KEGG or MetaCyc, so a group may be only a fragment of its pathway.
Gene identifiers with a prefix, such as nsr:NS506_03355, appear to be sequence matches in KEGG and can belong to other species.

- UDP-MurNAc + ATP + L-Alanine -> UDP-N-acetylmuramoyl-L-alanine + ADP + Phosphate + H+ in the cytosol. UDP-N-acetylmuramate:L-alanine ligase (ADP-forming) (EC 6.3.2.8), encoded by nsr:NS506_03355 or ndk:I601_2734 or kfv:AS188_08995.
- UDP-N-acetylmuramoyl-L-alanine + ATP + D-Glutamate -> UDP-N-acetylmuramoyl-L-alanyl-D-glutamate + ADP + Phosphate + H+ in the cytosol. UDP-N-acetylmuramoyl-L-alanine:D-glutamate ligase(ADP-forming) (EC 6.3.2.9), encoded by nsr:NS506_03353.
- D-Glutamine + H2O -> NH3 + D-Glutamate in the cytosol. D-Glutamine amidohydrolase (EC 3.5.1.2, 3.5.1.35, 3.5.1.38), encoded by nda:Ndas_4418 or nsr:NS506_05846 or kfv:AS188_06165.
- L-Glutamate <-> D-Glutamate in the cytosol. Glutamate Racemase (EC 5.1.1.3), encoded by nod:FOH10_00635.

Genes: nsr:NS506_03355, ndk:I601_2734, kfv:AS188_08995, nda:Ndas_4418, nsr:NS506_05846, kfv:AS188_06165, nod:FOH10_00635, nsr:NS506_03353